Disease: 3MC syndrome 1
Species: Mus musculus
Database: Rat Genome Database disease ontology annotations
Description: A 3MC syndrome that has material basis in autosomal recessive inheritance of homozygous mutation in the mannan binding lectin serine peptidase 1 gene (MASP1) on chromosome 3q27.
Identifier: DOID:0060575
Synonyms: 3MC1; craniosynostosis with lid anomalies; MASP1-RELATED CONDITION; MASP1-RELATED DISORDERS; Michels syndrome; oculopalatoskeletal syndrome
Parent terms: is a 3MC syndrome; is a craniosynostosis; is a Eye Abnormalities
Evidence codes: ISO sequence orthology

Genes annotated directly (2):
- Masp1 (MBL associated serine protease 1): ISO from OMIM; ISO from ClinVar PMID:21035106; ISO from CTD PMID:21258343
- Colec11 (collectin sub-family member 11): ISO from CTD PMID:21258343
